L-tryptophan biosynthesis in Methanosarcina barkeri MS

Class: Amino-acid biosynthesis. Proteins placed by automatic annotation (unreviewed entries).

Sub-pathway: L-tryptophan from chorismate
Step 1 of 5: anthranilate synthase (EC 4.1.3.27). Genes: trpE (MSBRM_1950, A0A0E3QW86)
  chorismate + L-glutamine = anthranilate + pyruvate + L-glutamate + H(+) [RHEA:21732]
Step 2 of 5: anthranilate phosphoribosyltransferase (EC 2.4.2.18). Genes: trpD (MSBRM_1952, A0A0E3QVZ0)
  N-(5-phospho-beta-D-ribosyl)anthranilate + diphosphate = 5-phospho-alpha-D-ribose 1-diphosphate + anthranilate [RHEA:11768]
Step 3 of 5: phosphoribosylanthranilate isomerase (EC 5.3.1.24). Genes: trpF (MSBRM_1951, A0A0E3QWA6)
  N-(5-phospho-beta-D-ribosyl)anthranilate = 1-(2-carboxyphenylamino)-1-deoxy-D-ribulose 5-phosphate [RHEA:21540]
Step 4 of 5: indole-3-glycerol-phosphate synthase (EC 4.1.1.48). Genes: trpC (MSBRM_1955, A0A0E3QUR5)
  1-(2-carboxyphenylamino)-1-deoxy-D-ribulose 5-phosphate + H(+) = (1S,2R)-1-C-(indol-3-yl)glycerol 3-phosphate + CO2 + H2O [RHEA:23476]
Step 5 of 5: tryptophan synthase (EC 4.2.1.20). Genes: trpB (MSBRM_1278, A0A0E3LN74), trpA (MSBRM_1953, A0A0E3LNK9), trpB (MSBRM_1954, A0A0E3QUB3)
  (1S,2R)-1-C-(indol-3-yl)glycerol 3-phosphate + L-serine = D-glyceraldehyde 3-phosphate + L-tryptophan + H2O [RHEA:10532]
